NAD biosynthesis in Undibacterium parvum DSM 23061

Genome GCF_003955735.1 (Betaproteobacteria); 8 of 9 orthologous groups present.

- NadB, Aspartate oxidase (COG0029; EC 1.4.3.16): EJN92_RS16330 (WP_126129987.1, 534 aa)
- NadA, Quinolinate synthase (COG0379; EC 2.5.1.72): EJN92_RS16320 (WP_126129986.1, 379 aa)
- NadC, Nicotinate-nucleotide pyrophosphorylase (COG0157; EC 2.4.2.19): EJN92_RS16325 (WP_227869585.1, 288 aa)
- PncB, Nicotinate phosphoribosyltransferase (COG1488; EC 6.3.4.21): EJN92_RS00885 (WP_126126108.1, 489 aa)
- NadD, Nicotinate mononucleotide adenylyltransferase (COG1057; EC 2.7.7.18): EJN92_RS03705 (WP_126126588.1, 229 aa)
- NadE, NAD+ synthase (COG0171; EC 6.3.1.5): EJN92_RS18370 (WP_126129149.1, 537 aa)
- PncC, Nicotinamide mononucleotide deamidase (COG1546; EC 3.5.1.42): EJN92_RS16845 (WP_126128877.1, 161 aa)
- NadR3, Ribosylnicotinamide kinase (COG3172; EC 2.7.1.22): EJN92_RS20865 (WP_126129594.1, 189 aa)
Not found in this genome: NadR (COG1056)
